# Lipopolysaccharide biosynthesis - Rickettsia canadensis CA410
KEGG pathway rcc00540
Organism: Rickettsia canadensis CA410 (Prokaryotes > Bacteria > Alphaproteobacteria > Rickettsia)
Projected from a reference pathway through KEGG orthologs, so not all of it need apply to this organism.
Class: Metabolism > Glycan biosynthesis and metabolism

## KDO2-lipid A biosynthesis, Raetz pathway, LpxL-LpxM type (module M00060, partly present)
Step 1: UDP-N-acetyl-alpha-D-glucosamine => UDP-3-O-(3-hydroxytetradecanoyl)-N-acetylglucosamine. (3R)-3-Hydroxytetradecanoyl-[acyl-carrier protein] + UDP-N-acetyl-alpha-D-glucosamine <=> Acyl-carrier protein + UDP-3-O-(3-hydroxytetradecanoyl)-N-acetylglucosamine (R04567, EC 2.3.1.129). Catalysed by UDP-N-acetylglucosamine acyltransferase: RCA_00030.
Step 2: UDP-3-O-(3-hydroxytetradecanoyl)-N-acetylglucosamine => UDP-3-O-(3-hydroxytetradecanoyl)-D-glucosamine. UDP-3-O-(3-hydroxytetradecanoyl)-N-acetylglucosamine + H2O <=> UDP-3-O-(3-hydroxytetradecanoyl)-D-glucosamine + Acetate (R04587, EC 3.5.1.108). Catalysed by UDP-3-O-[3-hydroxymyristoyl] N-acetylglucosamine deacetylase: lpxC (RCA_01385).
Step 3: UDP-3-O-(3-hydroxytetradecanoyl)-D-glucosamine => UDP-2,3-bis(3-hydroxytetradecanoyl)glucosamine. UDP-3-O-(3-hydroxytetradecanoyl)-D-glucosamine + (3R)-3-Hydroxytetradecanoyl-[acyl-carrier protein] <=> UDP-2,3-bis(3-hydroxytetradecanoyl)glucosamine + Acyl-carrier protein (R04550, EC 2.3.1.191). Catalysed by UDP-3-O-[3-hydroxymyristoyl] glucosamine N-acyltransferase: lpxD (RCA_00040).
Step 4: UDP-2,3-bis(3-hydroxytetradecanoyl)glucosamine => Lipid X. UDP-2,3-bis(3-hydroxytetradecanoyl)glucosamine + H2O <=> UMP + Lipid X (R04549, EC 3.6.1.54). Catalysed by UDP-2,3-diacylglucosamine hydrolase: RCA_01060.
Step 5: UDP-2,3-bis(3-hydroxytetradecanoyl)glucosamine + Lipid X => Lipid A disaccharide. UDP-2,3-bis(3-hydroxytetradecanoyl)glucosamine + Lipid X <=> UDP + Lipid A disaccharide (R04606, EC 2.4.1.182). Catalysed by lipid-A-disaccharide synthase: lpxB (RCA_03565).
Step 6: Lipid A disaccharide => 2,3,2'3'-Tetrakis(3-hydroxytetradecanoyl)-D-glucosaminyl-1,6-beta-D-glucosamine 1,4'-bisphosphate. ATP + Lipid A disaccharide <=> ADP + 2,3,2'3'-Tetrakis(3-hydroxytetradecanoyl)-D-glucosaminyl-1,6-beta-D-glucosamine 1,4'-bisphosphate (R04657, EC 2.7.1.130). Catalysed by tetraacyldisaccharide 4'-kinase: lpxK (RCA_04335).
Step 7: 2,3,2'3'-Tetrakis(3-hydroxytetradecanoyl)-D-glucosaminyl-1,6-beta-D-glucosamine 1,4'-bisphosphate => 3-Deoxy-D-manno-octulosonyl-lipid IV(A). 2,3,2'3'-Tetrakis(3-hydroxytetradecanoyl)-D-glucosaminyl-1,6-beta-D-glucosamine 1,4'-bisphosphate + CMP-3-deoxy-D-manno-octulosonate <=> 3-Deoxy-D-manno-octulosonyl-lipid IV(A) + CMP (R04658, EC 2.4.99.12). Catalysed by 3-deoxy-D-manno-octulosonic-acid transferase: RCA_00410.
Step 8: 3-Deoxy-D-manno-octulosonyl-lipid IV(A) => KDO2-lipid IVA. 3-Deoxy-D-manno-octulosonyl-lipid IV(A) + CMP-3-deoxy-D-manno-octulosonate <=> KDO2-lipid IVA + CMP (R05074, EC 2.4.99.13). Catalysed by 3-deoxy-D-manno-octulosonic-acid transferase: RCA_00410.
Step 9: KDO2-lipid IVA => Lauroyl-KDO2-lipid IV(A). Dodecanoyl-[acyl-carrier protein] + KDO2-lipid IVA <=> Lauroyl-KDO2-lipid IV(A) + Acyl-carrier protein (R05146, EC 2.3.1.241). Catalysed by Kdo2-lipid IVA lauroyltransferase/acyltransferase: RCA_04330.
Step 10: Lauroyl-KDO2-lipid IV(A) => KDO2-lipid A. Reaction R05075. No gene is listed for this step.

## Further reactions
  Octadecanoyl-[acyl-carrier protein] + H. pylori KDO2-lipid IVA <=> Stearoyl-KDO2-lipid IVA + Acyl-carrier protein (R12193, EC 2.3.1.-). Catalysed by Kdo2-lipid IVA lauroyltransferase/acyltransferase: RCA_04330.
  3-Deoxy-D-manno-octulosonyl-lipid IV(A) + CMP-3-deoxy-D-manno-octulosonate <=> Di[3-deoxy-D-manno-octulosonyl]-lipid IV(A) + CMP (R06285, EC 2.4.99.13). Catalysed by 3-deoxy-D-manno-octulosonic-acid transferase: RCA_00410.
